A KEGG organism pathway
Organism: Capilliphycus salinus (Prokaryotes > Bacteria > Cyanobacteriota > Capilliphycus)
Genes are placed on KEGG's reference pathway by orthology. The organism may not use every step.
Only part of this genome's gene assignments is listed here.

Genes:
  htpG (ACL6C3_23840): molecular chaperone HtpG [K04079]
  ACL6C3_00940: Hsp20/alpha crystallin family protein [K13993]
  ACL6C3_11025: Hsp20/alpha crystallin family protein [K13993]

This pathway is Protein processing in endoplasmic reticulum - Capilliphycus salinus.
KEGG pathway csau04141
Class: Genetic Information Processing > Folding, sorting and degradation
